IAA biosynthesis IV

Organism: Oryza sativa japonica Nipponbare
Source: RiceCyc 3.0 (computationally predicted pathway/genome database)

Identifier: PWY-5025
Pathway class: Auxins Biosynthesis
Expected taxonomic range: Proteobacteria
Evidence: computational

Reactions in order:
1. indole-3-acetonitrile + H2O => indole-3-acetamide (EC 4.2.1.84; RXN-7567)
   no enzyme is linked to this step in the database
2. indole-3-acetamide + H2O => indole-3-acetate + ammonia (EC 3.5.1.4; RXNN-404)
   enzyme: amidase, putative, encoded by LOC_Os06g16030.1 (LOC_OS06G16030.1), LOC_Os04g10640.1 (LOC_OS04G10640.1), LOC_Os01g02500.1 (LOC_OS01G02500.1)
   enzyme: glutamyl-tRNA(Gln) amidotransferase, encoded by LOC_Os04g01250.1 (LOC_OS04G01250.1), LOC_Os02g51810.1 (LOC_OS02G51810.1), LOC_Os11g33090.1 (LOC_OS11G33090.1)
   enzyme: amidase, encoded by LOC_Os04g02754.1 (LOC_OS04G02754.1), LOC_Os04g02780.1 (LOC_OS04G02780.1)
   enzyme: amidase, putative, expressed, encoded by LOC_Os04g10410.1 (LOC_OS04G10410.1), LOC_Os04g10460.1 (LOC_OS04G10460.1), LOC_Os04g10530.1 (LOC_OS04G10530.1), LOC_Os10g06710.1 (LOC_OS10G06710.1)
   enzyme: glutamyl-tRNA, putative, expressed, encoded by LOC_Os04g10434.1 (LOC_OS04G10434.1), LOC_Os04g55050.1 (LOC_OS04G55050.1), LOC_Os12g07150.1 (LOC_OS12G07150.1)
   enzyme: glutamyl-tRNA, putative, encoded by LOC_Os04g10569.1 (LOC_OS04G10569.1)
   enzyme: expressed protein, encoded by LOC_Os03g30290.1 (LOC_OS03G30290.1)
   enzyme: toc64, putative, expressed, encoded by LOC_Os03g50010.1 (LOC_OS03G50010.1)
   enzyme: N-acylethanolamine amidohydrolase, putative, expressed, encoded by LOC_Os11g06900.1 (LOC_OS11G06900.1)

Genes (19): LOC_Os06g16030.1, LOC_Os04g01250.1, LOC_Os04g02754.1, LOC_Os04g02780.1, LOC_Os04g10410.1, LOC_Os04g10434.1, LOC_Os04g10460.1, LOC_Os04g10530.1, LOC_Os04g10569.1, LOC_Os04g10640.1, LOC_Os04g55050.1, LOC_Os03g30290.1, LOC_Os03g50010.1, LOC_Os02g51810.1, LOC_Os01g02500.1, LOC_Os12g07150.1, LOC_Os11g06900.1, LOC_Os11g33090.1, LOC_Os10g06710.1
